(R,R)-butane-2,3-diol biosynthesis in Methanoculleus thermophilus

Class: Polyol metabolism. Proteins placed by automatic annotation (unreviewed entries).

Sub-pathway: (R,R)-butane-2,3-diol from pyruvate
Step 2 of 3: acetolactate decarboxylase (EC 4.1.1.5). Genes: SAMN04488571_102149 (A0A1G8Y1G0)
  (2S)-2-acetolactate + H(+) = (R)-acetoin + CO2 [RHEA:21580]

Not placed at a step:
Other members. Genes: SAMN04488571_102150 (A0A1G8Y0D1)
